Pathway: Sulfur metabolism - Thiopseudomonas alkaliphila
KEGG pathway pbb00920
Organism: Thiopseudomonas alkaliphila (Prokaryotes > Bacteria > other Gammaproteobacteria > Thiopseudomonas)
Derived from the reference map by orthology, which does not show that the pathway is active here.
Class: Metabolism > Energy metabolism

Sulfur is an essential element for life and the metabolism of organic sulfur compounds plays an important role in the global sulfur cycle. Sulfur occurs in various oxidation states ranging from +6 in sulfate to -2 in sulfide (H2S). Sulfate reduction can occur in both an energy consuming assimilatory pathway and an energy producing dissimilatory pathway. The assimilatory pathway, which is found in a wide range of organisms, produces reduced sulfur compounds for the biosynthesis of S-containing amino acids and does not lead to direct excretion of sulfide. In the dissimilatory pathway, which is restricted to obligatory anaerobic bacterial and archaeal lineages, sulfate (or sulfur) is the terminal electron acceptor of the respiratory chain producing large quantities of inorganic sulfide. Both pathways start from the activation of sulfate by reaction with ATP to form adenylyl sulfate (APS). In the assimilatory pathway APS is converted to 3'-phosphoadenylyl sulfate (PAPS) and then reduced to sulfite, and sulfite is further reduced to sulfide by the assimilatory sulfite reductase. In the dissimilatory pathway APS is directly reduced to sulfite, and sulfite is further reduced to sulfide by the dissimilatory sulfite reductase. The capacity for oxidation of sulfur is quite widespread among bacteria and archaea, comprising phototrophs and chemolithoautotrophs. The SOX (sulfur-oxidation) system is a well-known sulfur oxidation pathway and is found in both photosynthetic and non-photosynthetic sulfur-oxidizing bacteria. Green sulfur bacteria and purple sulfur bacteria carry out anoxygenic photosynthesis with reduced sulfur compounds such as sulfide and elemental sulfur, as well as thiosulfate (in some species with the SOX system), as the electron donor for photoautotrophic growth. In some chemolithoautotrophic sulfur oxidizers (such as Thiobacillus denitrificans), it has been suggested that dissimilatory sulfur reduction enzymes operate in the reverse direction, forming a sulfur oxidation pathway from sulfite to APS and then to sulfate.

Assimilatory sulfate reduction, sulfate => H2S (module M00176, partly present):
1) Sulfate <=> Adenylyl sulfate. ATP + Sulfate <=> Diphosphate + Adenylyl sulfate (R00529, EC 2.7.7.4). Catalysed by sulfate adenylyltransferase subunit 1: AKN87_09245; sulfate adenylyltransferase subunit 2: AKN87_09250.
2) Adenylyl sulfate => 3'-Phosphoadenylyl sulfate. Reaction R00509. No gene is listed for this step.
3) 3'-Phosphoadenylyl sulfate => Sulfite. Thioredoxin + 3'-Phosphoadenylyl sulfate <=> Thioredoxin disulfide + Sulfite + Adenosine 3',5'-bisphosphate (R02021, EC 1.8.4.8). Catalysed by phosphoadenosine phosphosulfate reductase: AKN87_09255.
4) Sulfite <=> Hydrogen sulfide. Hydrogen sulfide + 3 NADP+ + 3 H2O <=> Sulfite + 3 NADPH + 3 H+ (R00858, EC 1.8.1.2). Catalysed by sulfite reductase (NADPH) flavoprotein alpha-component: AKN87_09670; sulfite reductase (NADPH) hemoprotein beta-component: AKN87_03565.

Dimethylsulfoniopropionate (DMSP) degradation, demethylation pathway, DMSP => methanethiol (module M00990, partly present):
1) S,S-Dimethyl-beta-propiothetin => 3-(Methylthio)propanoate. Reaction R10333. No gene is listed for this step.
2) 3-(Methylthio)propanoate => 3-(Methylthio)propanoyl-CoA. ATP + 3-(Methylthio)propanoate + CoA <=> AMP + Diphosphate + 3-(Methylthio)propanoyl-CoA (R10820, EC 6.2.1.44). Catalysed by 3-(methylthio)propionyl---CoA ligase: AKN87_10295.
3) 3-(Methylthio)propanoyl-CoA => 3-(Methylthio)acryloyl-CoA. 3-(Methylthio)propanoyl-CoA + Acceptor <=> 3-(Methylthio)acryloyl-CoA + Reduced acceptor (R11130, EC 1.3.99.41). Catalysed by 3-(methylsulfanyl)propanoyl-CoA dehydrogenase: AKN87_10285, AKN87_09100.
4) 3-(Methylthio)acryloyl-CoA => Methanethiol + Acetaldehyde. Reaction R10936. No gene is listed for this step.

Further reactions:
O-Acetyl-L-serine + Hydrogen sulfide => L-Cysteine. O-Acetyl-L-serine + Hydrogen sulfide <=> L-Cysteine + Acetate (R00897, EC 2.5.1.47). Catalysed by cysteine synthase: AKN87_04270.
Thiosulfate => Sulfate. Thiosulfate + 5 H2O + 8 Ferricytochrome c <=> 2 Sulfate + 8 Ferrocytochrome c + 10 H+ (R10151). Catalysed by sulfur-oxidizing protein SoxY: AKN87_02755.
3'-Phosphoadenylyl sulfate => Adenylyl sulfate. 3'-Phosphoadenylyl sulfate + H2O <=> Adenylyl sulfate + Orthophosphate (R00508, EC 3.1.3.7). Catalysed by 3'(2'), 5'-bisphosphate nucleotidase: AKN87_09455.
O-Succinyl-L-homoserine + Hydrogen sulfide => Succinate + L-Homocysteine. O-Succinyl-L-homoserine + Hydrogen sulfide <=> L-Homocysteine + Succinate (R01288, EC 2.5.1.-). Catalysed by O-succinylhomoserine sulfhydrylase: AKN87_00020.
Hydrogen sulfide => Polysulfide. n Hydrogen sulfide + n Quinone <=> Polysulfide + n Hydroquinone (R10152, EC 1.8.5.4). Catalysed by sulfide:quinone oxidoreductase: AKN87_11465.
Thiosulfate => Sulfite. Thiosulfate + Cyanide ion <=> Sulfite + Thiocyanate (R01931, EC 2.8.1.1). Catalysed by thiosulfate/3-mercaptopyruvate sulfurtransferase: AKN87_02390, AKN87_07155; thiosulfate sulfurtransferase: AKN87_01180.
Tetrathionate => Thiosulfate. Tetrathionate + 2 e- <=> 2 Thiosulfate (R10150). Catalysed by tetrathionate reductase subunit A: AKN87_08300; tetrathionate reductase subunit B: AKN87_08310; tetrathionate reductase subunit C: AKN87_08305.
L-Homoserine => O-Succinyl-L-homoserine. Succinyl-CoA + L-Homoserine <=> CoA + O-Succinyl-L-homoserine (R01777, EC 2.3.1.46). Catalysed by homoserine O-acetyltransferase/O-succinyltransferase: metX (AKN87_09500).
Taurine => Sulfite. Taurine + 2-Oxoglutarate + Oxygen <=> Sulfite + Aminoacetaldehyde + Succinate + CO2 (R05320, EC 1.14.11.17). Catalysed by taurine dioxygenase: AKN87_04835.

Other genes on the map:
AKN87_05225: thiosulfate transporter subunit [K02048]
AKN87_02260: ABC transporter permease [K23163]
AKN87_03825: sulfate ABC transporter permease [K02046]
AKN87_03830: sulfate ABC transporter permease [K02047]
AKN87_03835: sulfate ABC transporter ATP-binding protein [K02045; EC 7.3.2.3]
tauA (AKN87_04850): taurine ABC transporter substrate-binding protein [K15551]
AKN87_04840: taurine ABC transporter permease [K15552]
tauB (AKN87_04845): taurine transporter ATP-binding subunit [K10831; EC 7.6.2.7]
